Organism: Mycobacterium simulans. Proteins placed by automatic annotation (unreviewed entries).

Sub-pathway: cob(II)yrinate a,c-diamide from precorrin-2 (aerobic route)
Step 9 of 10: hydrogenobyrinic acid a,c-diamide synthase (glutamine-hydrolyzing) (EC 6.3.5.9). Genes: cobB_2 (MSIMFB_01928, A0A7Z7IJ28)
  hydrogenobyrinate + 2 L-glutamine + 2 ATP + 2 H2O = hydrogenobyrinate a,c-diamide + 2 L-glutamate + 2 ADP + 2 phosphate + 2 H(+) [RHEA:12544]

Sub-pathway: adenosylcobalamin from cob(II)yrinate a,c-diamide
Step 2 of 7: corrinoid adenosyltransferase (EC 2.5.1.17). Genes: MSIMFB_03976 (A0A7Z7IQ31)
  2 cob(II)yrinate a,c diamide + reduced [electron-transfer flavoprotein] + 2 ATP = 2 adenosylcob(III)yrinate a,c-diamide + 2 triphosphate + oxidized [electron-transfer flavoprotein] + 3 H(+) [RHEA:11528]
  2 cob(II)alamin + reduced [electron-transfer flavoprotein] + 2 ATP = 2 adenosylcob(III)alamin + 2 triphosphate + oxidized [electron-transfer flavoprotein] + 3 H(+) [RHEA:28671]
Step 5 of 7: adenosylcobinamide-phosphate guanylyltransferase (EC 2.7.7.62); adenosylcobinamide kinase (EC 2.7.1.156). Genes: cobU (MSIMFB_03396, A0A7Z7IP48)
  adenosylcob(III)inamide phosphate + GTP + H(+) = adenosylcob(III)inamide-GDP + diphosphate [RHEA:22712]
  adenosylcob(III)inamide + ATP = adenosylcob(III)inamide phosphate + ADP + H(+) [RHEA:15769]
  adenosylcob(III)inamide + GTP = adenosylcob(III)inamide phosphate + GDP + H(+) [RHEA:15765]
Step 7 of 7: adenosylcobinamide-GDP ribazoletransferase (EC 2.7.8.26). Genes: cobS (MSIMFB_03398, A0A7Z7IMI0)
  alpha-ribazole + adenosylcob(III)inamide-GDP = adenosylcob(III)alamin + GMP + H(+) [RHEA:16049]
  alpha-ribazole 5'-phosphate + adenosylcob(III)inamide-GDP = adenosylcob(III)alamin 5'-phosphate + GMP + H(+) [RHEA:23560]

Not placed at a step:
Other members. Genes: cobQ (MSIMFB_01912, A0A7Z7IIY1), cobK (MSIMFB_03256, A0A7Z7ILG8), cobM (MSIMFB_03257, A0A7Z7ILH2), cobL (MSIMFB_03258, A0A7Z7ILH3), cobH (MSIMFB_03251, A0A7Z7NBB1), cobIJ (MSIMFB_03252, A0A7Z7NBB7), cobD (MSIMFB_03432, A0A7Z7NBG9)

Pathway: adenosylcobalamin biosynthesis (cofactor biosynthesis) in Mycobacterium simulans.
